Organism: Rattus norvegicus

Receptors in cell-cell communication lists:
- Fzd10: listed by ConnectomeDB2025; inferred from the human pair; PMID 29717114
- Fzd2 (Frizzled-2): listed by ConnectomeDB2025; inferred from the human pair; PMID 29717114
- Fzd5 (Frizzled-5): listed by ConnectomeDB2025; inferred from the human pair; PMID 34564708
- Fzd6: listed by ConnectomeDB2025; inferred from the human pair; PMID 29717114
- Fzd7: listed by ConnectomeDB2025; inferred from the human pair; PMID 10862746
- Fzd8 (Frizzled-8): listed by ConnectomeDB2025; inferred from the human pair; PMID 29717114
- Musk (Muscle, skeletal receptor tyrosine protein kinase): listed by ConnectomeDB2025; inferred from the human pair; PMID 22309736
- Ror2: listed by ConnectomeDB2025; inferred from the human pair; PMID 34911552

Ligand: Wnt11